One subsystem of AGORA2 Paeniclostridium sordellii JGS6961, a genome-scale metabolic model of Paeniclostridium sordellii JGS6961, version 2.01: 15 reactions and 18 genes.
Reactions are grouped by the subsystem they have in other AGORA2 strains.

reaction | equation | compartment | EC | gene rule | PMID
UDP-N-Acetylglucosamine Diphosphorylase | N-Acetyl-D-glucosamine 1-phosphate + H+ + UTP -> Diphosphate + UDP-N-acetyl-alpha-D-glucosamine(2-) | cytoplasm | 2.7.7.23 | Paeniclostridium_sordellii_JGS6961__.RAST.CDS.3384 and Paeniclostridium_sordellii_JGS6961__.RAST.CDS.3384 | -
UDP-N-acetylglucosamine 2-epimerase | UDP-N-acetyl-alpha-D-glucosamine(2-) <-> UDP-N-acetyl-D-mannosamine | cytoplasm | 5.1.3.14 | Paeniclostridium_sordellii_JGS6961__.RAST.CDS.1978 or Paeniclostridium_sordellii_JGS6961__.RAST.CDS.2487 | -
beta-1,4-N-acetylmannosaminyltransferase | UDP-N-acetyl-D-mannosamine + Undecaprenyl diphospho N-acetyl-glucosamine <-> N-Acetyl-beta-D-mannosaminyl-1,4-N-acetyl-D- glucosaminyldiphosphoundecaprenol + H+ + UDP | cytoplasm | 2.4.1.187 | Paeniclostridium_sordellii_JGS6961__.RAST.CDS.2486 | -
UDP-N-acetyl-D-mannosamine oxidoreductase | H2O + 2 NAD+ + UDP-N-acetyl-D-mannosamine -> 3 H+ + 2 NADH + UDP-N-acetyl-D-mannosaminouronate | cytoplasm | 1.1.1.336 | Paeniclostridium_sordellii_JGS6961__.RAST.CDS.1444 | -
UDP-N-acetyl-D-glucosamine 2-epimerase (Hydrolysis) | H2O + UDP-N-acetyl-alpha-D-glucosamine(2-) <-> N-acetyl-D-mannosamine + H+ + UDP | cytoplasm | 3.2.1.183, 5.1.3.14, 5.1.3.7 | Paeniclostridium_sordellii_JGS6961__.RAST.CDS.1978 or Paeniclostridium_sordellii_JGS6961__.RAST.CDS.2487 | -
N-acetylneuraminate synthase | N-acetyl-D-mannosamine + H2O + Phosphoenolpyruvate -> N-acetylneuraminate + phosphate | cytoplasm | 2.5.1.56, 4.1.3.19 | Paeniclostridium_sordellii_JGS6961__.RAST.CDS.1979 | -
N-Acetylneuraminate lyase | N-acetylneuraminate -> N-acetyl-D-mannosamine + Pyruvate | cytoplasm | 4.1.3.3 | Paeniclostridium_sordellii_JGS6961__.RAST.CDS.2907 | -
N-Acetyl-D-Mannosamine Kinase | N-acetyl-D-mannosamine + ATP -> N-acetyl-D-mannosamine 6-phosphate(2-) + ADP + H+ | cytoplasm | 2.7.1.60 | Paeniclostridium_sordellii_JGS6961__.RAST.CDS.3205 or Paeniclostridium_sordellii_JGS6961__.RAST.CDS.2910 or Paeniclostridium_sordellii_JGS6961__.RAST.CDS.3216 | -
N-acetylmannosamine 6-phosphate epimerase | N-acetyl-D-mannosamine 6-phosphate(2-) <-> N-acetyl-D-glucosamine 6-phosphate(2-) | cytoplasm | 5.1.3.9 | Paeniclostridium_sordellii_JGS6961__.RAST.CDS.2906 | -
N-Acetylglucosamine-6-Phosphate Deacetylase | N-acetyl-D-glucosamine 6-phosphate(2-) + H2O -> Acetate + D-Glucosamine 6-phosphate | cytoplasm | 3.5.1.25 | Paeniclostridium_sordellii_JGS6961__.RAST.CDS.35 | -
Glucosamine-6-Phosphate Deaminase | D-Glucosamine 6-phosphate + H2O -> D-Fructose 6-phosphate + Ammonium | cytoplasm | 3.5.99.6 | Paeniclostridium_sordellii_JGS6961__.RAST.CDS.36 | -
Glutamine-Fructose-6-Phosphate Transaminase | D-Fructose 6-phosphate + L-glutamine -> D-Glucosamine 6-phosphate + L-glutamate | cytoplasm | 2.6.1.16 | Paeniclostridium_sordellii_JGS6961__.RAST.CDS.3128 | -
CMP Sialic Acid Synthase | N-acetylneuraminate + CTP -> CMP-N-acetyl-beta-neuraminate(2-) + Diphosphate | cytoplasm | 2.7.7.43 | Paeniclostridium_sordellii_JGS6961__.RAST.CDS.1980 | -
UDP-N-Acetylglucosamine 4-Epimerase | UDP-N-acetyl-alpha-D-glucosamine(2-) <-> UDP-N-acetyl-D-galactosamine(2-) | cytoplasm | 5.1.3.7 | Paeniclostridium_sordellii_JGS6961__.RAST.CDS.2470 | -
UDP-N-acetylglucosamine 1-carboxyvinyltransferase (EC 2.5.1.7) | Phosphoenolpyruvate + UDP-N-acetyl-alpha-D-glucosamine(2-) <-> phosphate + UDP-N-acetyl-3-O-(1-carboxyvinyl)-D-glucosamine | cytoplasm | 2.5.1.7 | Paeniclostridium_sordellii_JGS6961__.RAST.CDS.2539 or Paeniclostridium_sordellii_JGS6961__.RAST.CDS.3130 | -

Genes: Paeniclostridium_sordellii_JGS6961__.RAST.CDS.1979, Paeniclostridium_sordellii_JGS6961__.RAST.CDS.2907, Paeniclostridium_sordellii_JGS6961__.RAST.CDS.35, Paeniclostridium_sordellii_JGS6961__.RAST.CDS.2906, Paeniclostridium_sordellii_JGS6961__.RAST.CDS.3205, Paeniclostridium_sordellii_JGS6961__.RAST.CDS.2910, Paeniclostridium_sordellii_JGS6961__.RAST.CDS.3216, Paeniclostridium_sordellii_JGS6961__.RAST.CDS.1980, Paeniclostridium_sordellii_JGS6961__.RAST.CDS.36, Paeniclostridium_sordellii_JGS6961__.RAST.CDS.3128, Paeniclostridium_sordellii_JGS6961__.RAST.CDS.2486, Paeniclostridium_sordellii_JGS6961__.RAST.CDS.1444, Paeniclostridium_sordellii_JGS6961__.RAST.CDS.1978, Paeniclostridium_sordellii_JGS6961__.RAST.CDS.2487, Paeniclostridium_sordellii_JGS6961__.RAST.CDS.2470, Paeniclostridium_sordellii_JGS6961__.RAST.CDS.2539, Paeniclostridium_sordellii_JGS6961__.RAST.CDS.3130, Paeniclostridium_sordellii_JGS6961__.RAST.CDS.3384

Subsystem: Aminosugar metabolism